A KEGG organism pathway
Organism: Fenollaria massiliensis (Prokaryotes > Bacteria > Clostridia > Fenollaria)
Genes are placed on KEGG's reference pathway by orthology. The organism may not use every step.
Only part of this genome's gene assignments is listed here.

Reactions
meso-2,6-Diaminoheptanedioate => UDP-N-acetylmuramoyl-L-alanyl-gamma-D-glutamyl-meso-2,6-diaminopimelate. ATP + UDP-N-acetylmuramoyl-L-alanyl-D-glutamate + meso-2,6-Diaminoheptanedioate <=> ADP + Orthophosphate + UDP-N-acetylmuramoyl-L-alanyl-gamma-D-glutamyl-meso-2,6-diaminopimelate (R02788, EC 6.3.2.13). Catalysed by UDP-N-acetylmuramoyl-L-alanyl-D-glutamate--2,6-diaminopimelate ligase: M1R53_06050.
UDP-N-acetylmuramoyl-L-alanyl-gamma-D-glutamyl-meso-2,6-diaminopimelate => UDP-N-acetylmuramoyl-L-alanyl-D-glutamyl-6-carboxy-L-lysyl-D-alanyl-D-alanine. ATP + UDP-N-acetylmuramoyl-L-alanyl-gamma-D-glutamyl-meso-2,6-diaminopimelate + D-Alanyl-D-alanine <=> ADP + Orthophosphate + UDP-N-acetylmuramoyl-L-alanyl-D-glutamyl-6-carboxy-L-lysyl-D-alanyl-D-alanine (R04617, EC 6.3.2.10). Catalysed by UDP-N-acetylmuramoyl-tripeptide--D-alanyl-D-alanine ligase: M1R53_05240.

Name of this pathway: Lysine biosynthesis - Fenollaria massiliensis
KEGG pathway fms00300
Class: Metabolism > Amino acid metabolism
